Starch and sucrose metabolism - Microbacterium paraoxydans
KEGG pathway mpao00500
Organism: Microbacterium paraoxydans (Prokaryotes > Bacteria > Actinomycetota > Microbacterium)
Projected from a reference pathway through KEGG orthologs, so not all of it need apply to this organism.
Class: Metabolism > Carbohydrate metabolism

## Trehalose biosynthesis, D-glucose-1P => trehalose (module M00565, partly present)
1) D-Glucose 1-phosphate => ADP-glucose. ATP + D-Glucose 1-phosphate <=> Diphosphate + ADP-glucose (R00948, EC 2.7.7.27). Catalysed by glucose-1-phosphate adenylyltransferase: IZR02_09175.
2) ADP-glucose => Amylose. Reaction R02421. No gene is listed for this step.
3) Amylose <=> Starch (R02110, EC 2.4.1.18). Catalysed by 1,4-alpha-glucan branching enzyme: glgB (IZR02_07680).
4) Starch => Maltodextrin. Starch + n H2O <=> (n+1) Maltodextrin (R11261, EC 3.2.1.68). Catalysed by isoamylase: glgX (IZR02_16565).
5) Maltodextrin <=> 1-alpha-D-[(1->4)-alpha-D-Glucosyl](n-1)-alpha-D-glucopyranoside (R01824, EC 5.4.99.15). Catalysed by (1->4)-alpha-D-glucan 1-alpha-D-glucosylmutase: treY (IZR02_16570).
6) 1-alpha-D-[(1->4)-alpha-D-Glucosyl](n-1)-alpha-D-glucopyranoside => alpha,alpha-Trehalose. 1-alpha-D-[(1->4)-alpha-D-Glucosyl](n-1)-alpha-D-glucopyranoside + H2O <=> alpha,alpha-Trehalose + Maltodextrin (R11256, EC 3.2.1.141). Catalysed by maltooligosyltrehalose trehalohydrolase: treZ (IZR02_16575).

## Further reactions
- D-Glucose 1-phosphate => UDP-glucose. UTP + D-Glucose 1-phosphate <=> Diphosphate + UDP-glucose (R00289, EC 2.7.7.9). Catalysed by UTP--glucose-1-phosphate uridylyltransferase: galU (IZR02_12010).
- Starch => D-Glucose 1-phosphate. Starch + Orthophosphate <=> Amylose + D-Glucose 1-phosphate (R02111, EC 2.4.1.1). Catalysed by glycogen debranching enzyme: glgX (IZR02_07690).
- D-Glucose 1-phosphate <=> D-Glucose 6-phosphate (R08639, EC 5.4.2.2). Catalysed by phosphoglucomutase: IZR02_14485.
- D-Glucose => D-Glucose 6-phosphate. ATP + D-Glucose <=> ADP + D-Glucose 6-phosphate (R00299, EC 2.7.1.2). Catalysed by glucokinase: IZR02_15380; glucokinase: IZR02_00765, IZR02_01455, IZR02_04405, IZR02_07190, IZR02_16285.
- D-Glucose 6-phosphate <=> D-Fructose 6-phosphate (R00771, EC 5.3.1.9). Catalysed by glucose-6-phosphate isomerase: IZR02_09320; glucose-6-phosphate isomerase, archaeal: IZR02_14890.
- UDP-glucose + D-Glucose 6-phosphate => alpha,alpha'-Trehalose 6-phosphate. UDP-glucose + alpha-D-Glucose 6-phosphate <=> UDP + alpha,alpha'-Trehalose 6-phosphate (R02737, EC 2.4.1.15). Catalysed by trehalose 6-phosphate synthase: IZR02_07135.
- alpha,alpha'-Trehalose 6-phosphate => alpha,alpha-Trehalose. alpha,alpha'-Trehalose 6-phosphate + H2O <=> alpha,alpha-Trehalose + Orthophosphate (R02778, EC 3.1.3.12). Catalysed by trehalose 6-phosphate phosphatase: otsB (IZR02_07140).
- D-Glucose 1-phosphate + ADP-glucose => alpha-Maltose 1-phosphate. ADP-glucose + D-Glucose 1-phosphate <=> ADP + alpha-Maltose 1-phosphate (R11530, EC 2.4.1.342). Catalysed by alpha-maltose-1-phosphate synthase: glgA (IZR02_09170).
- alpha-Maltose 1-phosphate => Amylose. alpha-Maltose 1-phosphate + Amylose(n) <=> Orthophosphate + Amylose(n+2) (R09994, EC 2.4.99.16). Catalysed by starch synthase (maltosyl-transferring): IZR02_07685.
- Cellobiose => D-Glucose. Cellobiose + H2O <=> 2 D-Glucose (R00306, EC 3.2.1.21). Catalysed by beta-glucosidase: IZR02_01810; beta-glucosidase: IZR02_01895, IZR02_09555, IZR02_11735.
- Cellobiose => 6-Phospho-beta-D-glucosyl-(1,4)-D-glucose. Protein N(pi)-phospho-L-histidine + Cellobiose <=> Protein histidine + 6-Phospho-beta-D-glucosyl-(1,4)-D-glucose (R11172, EC 2.7.1.205). Catalysed by cellobiose PTS system EIIB component: IZR02_11410.
- Cellodextrin => Cellobiose + D-Glucose. Cellodextrin + (n-2) H2O <=> (n-2) D-Glucose + Cellobiose (R02887, EC 3.2.1.21). Catalysed by beta-glucosidase: IZR02_01810; beta-glucosidase: IZR02_01895, IZR02_09555, IZR02_11735.
- Maltose => D-Glucose. Maltose + H2O <=> 2 D-Glucose (R00028, EC 3.2.1.20). Catalysed by alpha-glucosidase: IZR02_01850, IZR02_16040.
- Sucrose => D-Glucose + D-Fructose. Sucrose + H2O <=> D-Fructose + D-Glucose (R00801, EC 3.2.1.20). Catalysed by alpha-glucosidase: IZR02_01850, IZR02_16040.
- D-Fructose => D-Fructose 6-phosphate. ATP + D-Fructose <=> ADP + D-Fructose 6-phosphate (R00760, EC 2.7.1.4). Catalysed by fructokinase: IZR02_03645.
- beta-D-Glucoside => D-Glucose. beta-D-Glucoside + H2O <=> D-Glucose + ROH (R03527, EC 3.2.1.21). Catalysed by beta-glucosidase: IZR02_01810; beta-glucosidase: IZR02_01895, IZR02_09555, IZR02_11735.

## Compounds on the reference map, across all species
UDP-glucose; D-Glucose; D-Fructose 6-phosphate; Sucrose; D-Glucose 6-phosphate; D-Fructose; D-Glucose 1-phosphate; Cellobiose; Maltose; Isomaltose; Starch; Dextran; GDP-glucose; ADP-glucose; CDP-glucose; beta-D-Glucose 1-phosphate; alpha,alpha'-Trehalose 6-phosphate; Amylose; Dextrin; Cellulose; beta-D-Glucoside; 1,3-beta-D-Glucan; Cyclomaltodextrin; alpha,alpha-Trehalose; alpha-D-Glucose 1,6-bisphosphate; Levanbiose; Cellodextrin; Maltodextrin; Sucrose 6'-phosphate; Maltose 6'-phosphate; (2,1-beta-D-Fructosyl)n; 6-Phospho-beta-D-glucosyl-(1,4)-D-glucose; 3-Ketosucrose; Levan; 1-alpha-D-[(1->4)-alpha-D-Glucosyl](n-1)-alpha-D-glucopyranoside; Sucrose 6-phosphate; alpha-Maltose 1-phosphate

## Related pathways
- Glycolysis / Gluconeogenesis; Amino sugar and nucleotide sugar metabolism
